Nucleotide metabolism > purines > extracellular ATP
Allium sativum, MapMan bin assignment (PLAZA 5.0)

Identifier: 6.1.6
Parent bin: Nucleotide metabolism > purines
Child terms with annotated genes: Nucleotide metabolism > purines > extracellular ATP > ATP exporter (ANT1) (1); Nucleotide metabolism > purines > extracellular ATP > apyrase (APY) (4); Nucleotide metabolism > purines > extracellular ATP > adenosine proton symporter (ENT3) (16); Nucleotide metabolism > purines > extracellular ATP > nucleoside hydrolase (NSH3) (1); Nucleotide metabolism > purines > extracellular ATP > adenine uptake transporter (AZG) (6)

Nucleotide metabolism > purines > extracellular ATP > ATP exporter (ANT1) (1):
Asa7G07520

Nucleotide metabolism > purines > extracellular ATP > apyrase (APY) (4):
Asa0G02566 Asa7G00338 Asa7G03327 Asa8G03400

Nucleotide metabolism > purines > extracellular ATP > adenosine proton symporter (ENT3) (16):
Asa0G00022, Asa0G01181, Asa0G05782, Asa2G04125, Asa3G03285, Asa4G03268, Asa5G00951, Asa5G00952, Asa5G00953, Asa5G03543, Asa6G06420, Asa7G04490, Asa7G04785, Asa7G04786, Asa7G04788, Asa7G04968

Nucleotide metabolism > purines > extracellular ATP > nucleoside hydrolase (NSH3) (1):
Asa6G02316

Nucleotide metabolism > purines > extracellular ATP > adenine uptake transporter (AZG) (6):
Asa0G02329 Asa0G02330 Asa1G02523 Asa2G05615 Asa2G05616 Asa6G04170
